L-arginine biosynthesis in Streptococcus salivarius K12

Class: Amino-acid biosynthesis. Proteins placed by automatic annotation (unreviewed entries).

Sub-pathway: N(2)-acetyl-L-ornithine from L-glutamate
Step 1 of 4: amino-acid N-acetyltransferase (EC 2.3.1.1); glutamate N-acetyltransferase (EC 2.3.1.35). Genes: argJ (RSSL_01755, J7T6D2)
  L-glutamate + acetyl-CoA = N-acetyl-L-glutamate + CoA + H(+) [RHEA:24292]
  N(2)-acetyl-L-ornithine + L-glutamate = N-acetyl-L-glutamate + L-ornithine [RHEA:15349]
Step 2 of 4: acetylglutamate kinase (EC 2.7.2.8). Genes: argB (RSSL_01754, J7TH89)
  N-acetyl-L-glutamate + ATP = N-acetyl-L-glutamyl 5-phosphate + ADP [RHEA:14629]
Step 3 of 4: N-acetyl-gamma-glutamyl-phosphate reductase (EC 1.2.1.38). Genes: argC (RSSL_01756, J7TQD1)
  N-acetyl-L-glutamate 5-semialdehyde + phosphate + NADP(+) = N-acetyl-L-glutamyl 5-phosphate + NADPH + H(+) [RHEA:21588]
Step 4 of 4: acetylornithine transaminase (EC 2.6.1.11). Genes: argD (RSSL_01753, J7SIB8)
  N(2)-acetyl-L-ornithine + 2-oxoglutarate = N-acetyl-L-glutamate 5-semialdehyde + L-glutamate [RHEA:18049]

Sub-pathway: carbamoyl phosphate from bicarbonate
Step 1 of 1: carbamoyl-phosphate synthase (glutamine-hydrolyzing) (EC 6.3.5.5). Genes: carA (RSSL_01697, J7TX12)
  hydrogencarbonate + L-glutamine + 2 ATP + H2O = carbamoyl phosphate + L-glutamate + 2 ADP + phosphate + 2 H(+) [RHEA:18633]
  L-glutamine + H2O = L-glutamate + NH4(+) [RHEA:15889]
Step 1 of 1: carbamoyl-phosphate synthase (glutamine-hydrolyzing) (EC 6.3.5.5); carbamoyl-phosphate synthase (ammonia) (EC 6.3.4.16). Genes: carB (RSSL_01696, J7TQL1)
  hydrogencarbonate + L-glutamine + 2 ATP + H2O = carbamoyl phosphate + L-glutamate + 2 ADP + phosphate + 2 H(+) [RHEA:18633]
  hydrogencarbonate + NH4(+) + 2 ATP = carbamoyl phosphate + 2 ADP + phosphate + 2 H(+) [RHEA:18029]

Sub-pathway: L-arginine from L-ornithine and carbamoyl phosphate
Step 2 of 3: argininosuccinate synthase (EC 6.3.4.5). Genes: argG (RSSL_00529, J7TG35)
  L-citrulline + L-aspartate + ATP = 2-(N(omega)-L-arginino)succinate + AMP + diphosphate + H(+) [RHEA:10932]
Step 3 of 3: argininosuccinate lyase (EC 4.3.2.1). Genes: argH (RSSL_00530, J7T564)
  2-(N(omega)-L-arginino)succinate = fumarate + L-arginine [RHEA:24020]

Not placed at a step:
Other members. Genes: argR (RSSL_00282, J7T5P8), argR (RSSL_01946, J7TXY5)
